Monobactam biosynthesis - Lactococcus lactis subsp. lactis NCDO 2118
KEGG pathway llx00261
Organism: Lactococcus lactis subsp. lactis NCDO 2118 (Prokaryotes > Bacteria > Bacilli > Lactococcus)
Genes are placed on KEGG's reference pathway by orthology. The organism may not use every step.
Class: Metabolism > Biosynthesis of other secondary metabolites

Monobactams are beta-lactam antibiotics containing a monocyclic beta-lactam nucleus, which is structurally different from penicillin and cephalosporin core structures with another fused ring. This diagram shows biosynthesis of nocardicin A, a naturally occurring monobactam, via the pentapeptide formed by condensation of L-4-hydroxyphenylglycine (L-pHPG), L-arginine and L-serine. Other naturally occurring monobactams are also shown but the biosynthetic pathway is not yet fully characterized. Sulfazecin and other 3-aminomonobactamic acid derivatives are derived from serine or threonine, and tabtoxinine-beta-lactam is a phytotoxin. Aztreonam, a synthetic monobactam originally isolated as SQ 26,180 from Chromobacterium violaceum, is the first clinically used monobactam.

Reactions
- Pyruvate + L-Aspartate 4-semialdehyde => (2S,4S)-4-Hydroxy-2,3,4,5-tetrahydrodipicolinate. L-Aspartate 4-semialdehyde + Pyruvate <=> (2S,4S)-4-Hydroxy-2,3,4,5-tetrahydrodipicolinate + H2O (R10147, EC 4.3.3.7). Catalysed by 4-hydroxy-tetrahydrodipicolinate synthase: dapA (NCDO2118_1718).
- (2S,4S)-4-Hydroxy-2,3,4,5-tetrahydrodipicolinate => 2,3,4,5-Tetrahydrodipicolinate. 2,3,4,5-Tetrahydrodipicolinate + NAD+ + H2O <=> (2S,4S)-4-Hydroxy-2,3,4,5-tetrahydrodipicolinate + NADH + H+ (R04198, EC 1.17.1.8). Catalysed by 4-hydroxy-tetrahydrodipicolinate reductase: dapB (NCDO2118_1582).
- (2S,4S)-4-Hydroxy-2,3,4,5-tetrahydrodipicolinate => 2,3,4,5-Tetrahydrodipicolinate. 2,3,4,5-Tetrahydrodipicolinate + NADP+ + H2O <=> (2S,4S)-4-Hydroxy-2,3,4,5-tetrahydrodipicolinate + NADPH + H+ (R04199, EC 1.17.1.8). Catalysed by 4-hydroxy-tetrahydrodipicolinate reductase: dapB.

Other genes on the map
- asd (NCDO2118_1720): Aspartate-semialdehyde dehydrogenase [K00133; EC 1.2.1.11]
